# Cysteine and methionine metabolism - Azotobacter vinelandii DJ
KEGG pathway avn00270
Organism: Azotobacter vinelandii DJ (Prokaryotes > Bacteria > other Gammaproteobacteria > Azotobacter)
Genes are placed on KEGG's reference pathway by orthology. The organism may not use every step.
Class: Metabolism > Amino acid metabolism

## Methionine salvage pathway (module M00034, complete in this genome)
1. L-Methionine => S-Adenosyl-L-methionine. Orthophosphate + Diphosphate + S-Adenosyl-L-methionine <=> ATP + L-Methionine + H2O (R00177, EC 2.5.1.6). Catalysed by S-adenosylmethionine synthetase: metK (Avin_05530).
2. S-Adenosyl-L-methionine => S-Adenosylmethioninamine. S-Adenosyl-L-methionine + H+ <=> S-Adenosylmethioninamine + CO2 (R00178, EC 4.1.1.50). Catalysed by S-adenosylmethionine decarboxylase: speD (Avin_46080).
3. S-Adenosylmethioninamine => 5'-Methylthioadenosine. S-Adenosylmethioninamine + Putrescine <=> 5'-Methylthioadenosine + Spermidine (R01920, EC 2.5.1.16). Catalysed by spermidine synthase: speE (Avin_23820).
4. 5'-Methylthioadenosine => 5-Methylthio-D-ribose. Reaction R01401. No gene is listed for this step.
5. 5-Methylthio-D-ribose => S-Methyl-5-thio-D-ribose 1-phosphate. Reaction R04143. No gene is listed for this step.
Alternative to steps 4-5: 5'-Methylthioadenosine => S-Methyl-5-thio-D-ribose 1-phosphate. 5'-Methylthioadenosine + Orthophosphate <=> Adenine + S-Methyl-5-thio-D-ribose 1-phosphate (R01402, EC 2.4.2.28). Catalysed by purine-nucleoside/S-methyl-5'-thioadenosine phosphorylase / adenosine deaminase: Avin_11950.
6. S-Methyl-5-thio-D-ribose 1-phosphate <=> S-Methyl-5-thio-D-ribulose 1-phosphate (R04420, EC 5.3.1.23). Catalysed by methylthioribose-1-phosphate isomerase: Avin_15800.
7. S-Methyl-5-thio-D-ribulose 1-phosphate => 2,3-Diketo-5-methylthiopentyl-1-phosphate. S-Methyl-5-thio-D-ribulose 1-phosphate <=> 2,3-Diketo-5-methylthiopentyl-1-phosphate + H2O (R07392, EC 4.2.1.109). Catalysed by methylthioribulose-1-phosphate dehydratase: Avin_23780.
8. 2,3-Diketo-5-methylthiopentyl-1-phosphate => 2-Hydroxy-3-keto-5-methylthiopentenyl-1-phosphate. Reaction R07393. No gene is listed for this step.
9. 2-Hydroxy-3-keto-5-methylthiopentenyl-1-phosphate => 1,2-Dihydroxy-5-(methylthio)pent-1-en-3-one. Reaction R07394. No gene is listed for this step.
Alternative to steps 8-9: 2,3-Diketo-5-methylthiopentyl-1-phosphate => 1,2-Dihydroxy-5-(methylthio)pent-1-en-3-one. 2,3-Diketo-5-methylthiopentyl-1-phosphate + H2O <=> 1,2-Dihydroxy-5-(methylthio)pent-1-en-3-one + Orthophosphate (R07395, EC 3.1.3.77). Catalysed by enolase-phosphatase E1: Avin_23800.
10. 1,2-Dihydroxy-5-(methylthio)pent-1-en-3-one => 4-Methylthio-2-oxobutanoic acid. 1,2-Dihydroxy-5-(methylthio)pent-1-en-3-one + Oxygen <=> 4-Methylthio-2-oxobutanoic acid + Formate (R07364, EC 1.13.11.54). Catalysed by 1,2-dihydroxy-3-keto-5-methylthiopentene dioxygenase: Avin_23790.
11. 4-Methylthio-2-oxobutanoic acid => L-Methionine. 4-Methylthio-2-oxobutanoic acid + L-Glutamate <=> L-Methionine + 2-Oxoglutarate (R07396, EC 2.6.1.57). Catalysed by aromatic-amino-acid transaminase: tyrB (Avin_20090).

## Methionine biosynthesis, aspartate => homoserine => methionine (module M00017, complete in this genome)
1. L-Aspartate => 4-Phospho-L-aspartate. ATP + L-Aspartate <=> ADP + 4-Phospho-L-aspartate (R00480, EC 2.7.2.4). Catalysed by aspartate kinase: lysC (Avin_34450).
2. 4-Phospho-L-aspartate => L-Aspartate 4-semialdehyde. L-Aspartate 4-semialdehyde + Orthophosphate + NADP+ <=> 4-Phospho-L-aspartate + NADPH + H+ (R02291, EC 1.2.1.11). Catalysed by aspartate-semialdehyde dehydrogenase: asd (Avin_34250).
3. L-Aspartate 4-semialdehyde <=> L-Homoserine. L-Homoserine + NAD+ <=> L-Aspartate 4-semialdehyde + NADH + H+ (R01773, EC 1.1.1.3). Catalysed by homoserine dehydrogenase: hom (Avin_39490). Alternatively: L-Homoserine + NADP+ <=> L-Aspartate 4-semialdehyde + NADPH + H+ (R01775, EC 1.1.1.3). Catalysed by homoserine dehydrogenase: hom.
4. L-Homoserine <=> O-Succinyl-L-homoserine. Succinyl-CoA + L-Homoserine <=> CoA + O-Succinyl-L-homoserine (R01777, EC 2.3.1.46). Catalysed by homoserine O-acetyltransferase/O-succinyltransferase: metX (Avin_03040).
5. O-Succinyl-L-homoserine => L-Cystathionine. O-Succinyl-L-homoserine + L-Cysteine <=> L-Cystathionine + Succinate (R03260, EC 2.5.1.48). Catalysed by cystathionine gamma-synthase: metB (Avin_43850).
6. From the product of step 3: L-Homoserine => O-Phospho-L-homoserine. Reaction R01771. No gene is listed for this step.
7. O-Phospho-L-homoserine => L-Cystathionine. Reaction R13363. No gene is listed for this step.
8. L-Cystathionine => L-Homocysteine. L-Cystathionine + H2O <=> L-Homocysteine + Ammonia + Pyruvate (R01286, EC 4.4.1.13). Catalysed by cysteine-S-conjugate beta-lyase: metC (Avin_21510).
9. L-Homocysteine => L-Methionine. 5-Methyltetrahydrofolate + L-Homocysteine <=> Tetrahydrofolate + L-Methionine (R00946, EC 2.1.1.13). Catalysed by 5-methyltetrahydrofolate--homocysteine methyltransferase: metH (Avin_29240). Alternatively: 5-Methyltetrahydropteroyltri-L-glutamate + L-Homocysteine <=> Tetrahydropteroyltri-L-glutamate + L-Methionine (R04405, EC 2.1.1.14). Catalysed by 5-methyltetrahydropteroyltriglutamate--homocysteine methyltransferase: metE (Avin_13980).

## Cysteine biosynthesis, serine => cysteine (module M00021, complete in this genome)
1. L-Serine <=> O-Acetyl-L-serine. L-Serine + Acetyl-CoA <=> O-Acetyl-L-serine + CoA (R00586, EC 2.3.1.30). Catalysed by serine O-acetyltransferase: cysE2 (Avin_40420), cysE3 (Avin_20980), cysE1nif (Avin_01650).
2. O-Acetyl-L-serine + Hydrogen sulfide => L-Cysteine. O-Acetyl-L-serine + Hydrogen sulfide <=> L-Cysteine + Acetate (R00897, EC 2.5.1.47). Catalysed by cysteine synthase: cysK (Avin_32850).

## Methionine degradation (module M00035, partly present)
1. L-Methionine => S-Adenosyl-L-methionine. Reaction R00177 (metK), as in step 1 of module M00034.
2. S-Adenosyl-L-methionine => S-Adenosyl-L-homocysteine. S-Adenosyl-L-methionine + DNA cytosine <=> S-Adenosyl-L-homocysteine + 5-Methylcytosine in DNA (R04858, EC 2.1.1.37). Catalysed by DNA (cytosine-5)-methyltransferase 1: Avin_36050.
3. S-Adenosyl-L-homocysteine => L-Homocysteine. S-Adenosyl-L-homocysteine + H2O <=> Adenosine + L-Homocysteine (R00192, EC 3.13.2.1). Catalysed by adenosylhomocysteinase: ahcY (Avin_03570).
4. L-Serine + L-Homocysteine => L-Cystathionine. Reaction R01290. No gene is listed for this step.

## Further reactions
5'-Methylthioadenosine => 5'-S-Methyl-5'-thioinosine. 5'-Methylthioadenosine + H2O <=> 5'-S-Methyl-5'-thioinosine + Ammonia (R09660, EC 3.5.4.31). Catalysed by 5-methylthioadenosine/S-adenosylhomocysteine deaminase: Avin_15770.
5'-S-Methyl-5'-thioinosine => S-Methyl-5-thio-D-ribose 1-phosphate. 5'-S-Methyl-5'-thioinosine + Orthophosphate <=> Hypoxanthine + S-Methyl-5-thio-D-ribose 1-phosphate (R09668, EC 2.4.2.44). Catalysed by 5'-methylthioinosine phosphorylase: Avin_14550.
1,2-Dihydroxy-5-(methylthio)pent-1-en-3-one => 3-(Methylthio)propanoate. 1,2-Dihydroxy-5-(methylthio)pent-1-en-3-one + Oxygen <=> 3-(Methylthio)propanoate + Formate + CO (R07363, EC 1.13.11.53). Catalysed by 1,2-dihydroxy-3-keto-5-methylthiopentene dioxygenase: Avin_23790.
S-Inosyl-L-homocysteine => S-Adenosyl-L-homocysteine. S-Adenosyl-L-homocysteine + H2O <=> S-Inosyl-L-homocysteine + Ammonia (R00193, EC 3.5.4.28). Catalysed by 5-methylthioadenosine/S-adenosylhomocysteine deaminase: Avin_15770.
L-Homoserine => O-Acetyl-L-homoserine. Acetyl-CoA + L-Homoserine <=> CoA + O-Acetyl-L-homoserine (R01776, EC 2.3.1.31). Catalysed by homoserine O-acetyltransferase/O-succinyltransferase: metX.
O-Acetyl-L-homoserine => L-Homocysteine. O-Acetyl-L-homoserine + Thiosulfate + Thioredoxin + H+ <=> L-Homocysteine + Sulfite + Thioredoxin disulfide + Acetate (R02026). Catalysed by cystathionine gamma-synthase: metB.
O-Acetyl-L-homoserine => L-Cystathionine. O-Acetyl-L-homoserine + L-Cysteine <=> L-Cystathionine + Acetate (R03217, EC 2.5.1.48). Catalysed by cystathionine gamma-synthase: metB.
O-Succinyl-L-homoserine => 2-Oxobutanoate. O-Succinyl-L-homoserine + H2O <=> 2-Oxobutanoate + Succinate + Ammonia (R00999, EC 2.5.1.48). Catalysed by cystathionine gamma-synthase: metB.
2-Oxobutanoate <=> (S)-2-Aminobutanoate. (S)-2-Aminobutanoate + 2-Oxoglutarate <=> 2-Oxobutanoate + L-Glutamate (R10991, EC 2.6.1.42). Catalysed by branched-chain amino acid aminotransferase: ilvE (Avin_44880).
(S)-2-Aminobutanoate => gamma-L-Glutamyl-L-2-aminobutyrate. ATP + L-Glutamate + (S)-2-Aminobutanoate <=> ADP + Orthophosphate + gamma-L-Glutamyl-L-2-aminobutyrate (R10993, EC 6.3.2.2). Catalysed by glutamate---cysteine ligase: gshA (Avin_05020).
gamma-L-Glutamyl-L-2-aminobutyrate => Ophthalmate. ATP + gamma-L-Glutamyl-L-2-aminobutyrate + Glycine <=> ADP + Orthophosphate + Ophthalmate (R10994, EC 6.3.2.3). Catalysed by glutathione synthase: gshB (Avin_03170).
O-Succinyl-L-homoserine => L-Homocysteine. O-Succinyl-L-homoserine + Hydrogen sulfide <=> L-Homocysteine + Succinate (R01288, EC 2.5.1.48, 2.5.1.-). Catalysed by cystathionine gamma-synthase: metB; O-succinylhomoserine sulfhydrylase: metZ (Avin_34140).
L-Cysteine <=> Pyruvate. L-Cysteine + H2O <=> Hydrogen sulfide + Pyruvate + Ammonia (R00782, EC 4.4.1.13). Catalysed by cysteine-S-conjugate beta-lyase: metC.
3-Sulfino-L-alanine => 3-Sulfinylpyruvate. 3-Sulfino-L-alanine + 2-Oxoglutarate <=> 3-Sulfinylpyruvate + L-Glutamate (R02619, EC 2.6.1.1). Catalysed by aspartate aminotransferase: Avin_21440.
Mercaptopyruvate => Pyruvate. Mercaptopyruvate + Thioredoxin <=> Hydrogen sulfide + Pyruvate + Thioredoxin disulfide (R03105, EC 2.8.1.2). Catalysed by thiosulfate/3-mercaptopyruvate sulfurtransferase: Avin_32980, rhdA (Avin_07450).
L-Cysteine <=> Mercaptopyruvate. L-Cysteine + 2-Oxoglutarate <=> Mercaptopyruvate + Glutamate (R00896, EC 2.6.1.1). Catalysed by aspartate aminotransferase: Avin_21440.
L-Cysteate <=> 3-Sulfopyruvate. L-Cysteate + 2-Oxoglutarate <=> 3-Sulfopyruvate + L-Glutamate (R02433, EC 2.6.1.1). Catalysed by aspartate aminotransferase: Avin_21440.
L-Cystine => Thiocysteine. L-Cystine + H2O <=> Pyruvate + Ammonia + Thiocysteine (R02408, EC 4.4.1.13). Catalysed by cysteine-S-conjugate beta-lyase: metC.
L-Serine => Dehydroalanine. L-Serine <=> Dehydroalanine + H2O (R00590, EC 4.3.1.17). Catalysed by L-serine dehydratase: sdaA (Avin_26040).
O-Phospho-L-serine <=> 3-Phosphonooxypyruvate. O-Phospho-L-serine + 2-Oxoglutarate <=> 3-Phosphonooxypyruvate + L-Glutamate (R04173, EC 2.6.1.52). Catalysed by phosphoserine aminotransferase: serC (Avin_15820).
3-Phosphonooxypyruvate <=> 3-Phospho-D-glycerate. 3-Phospho-D-glycerate + NAD+ <=> 3-Phosphonooxypyruvate + NADH + H+ (R01513, EC 1.1.1.95). Catalysed by D-3-phosphoglycerate dehydrogenase / 2-oxoglutarate reductase: serA (Avin_48330), Avin_39750.
O-Phospho-L-serine => L-Cysteine. O-Phospho-L-serine + Hydrogen sulfide <=> L-Cysteine + Orthophosphate (R07274, EC 2.5.1.47). Catalysed by cysteine synthase: cysK.
O-Acetyl-L-serine => S-Sulfo-L-cysteine. O-Acetyl-L-serine + Thiosulfate <=> S-Sulfo-L-cysteine + Acetate (R03132, EC 2.5.1.144). Catalysed by S-sulfo-L-cysteine synthase (O-acetyl-L-serine-dependent): cysM (Avin_37080).

## Modules complete in this genome
Cysteine biosynthesis, serine => cysteine (M00021)
Methionine salvage pathway (M00034)
Methionine biosynthesis, aspartate => homoserine => methionine (M00017)
